# Cyanoamino acid metabolism - Streptomyces leeuwenhoekii
KEGG pathway sle00460
Organism: Streptomyces leeuwenhoekii (Prokaryotes > Bacteria > Actinomycetota > Streptomyces)
The steps and any description are KEGG's general ones. This genome's genes are matched to them by orthology.
Class: Metabolism > Metabolism of other amino acids

Reactions
  3-Cyano-L-alanine => gamma-Glutamyl-beta-cyanoalanine. 3-Cyano-L-alanine + L-Glutamate <=> gamma-Glutamyl-beta-cyanoalanine + H2O (R03970, EC 2.3.2.2). Catalysed by gamma-glutamyltranspeptidase / glutathione hydrolase: sle_13390, sle_13680.
  3-Aminopropiononitrile => gamma-Glutamyl-beta-aminopropiononitrile. 3-Aminopropiononitrile + L-Glutamate <=> gamma-Glutamyl-beta-aminopropiononitrile + H2O (R03971, EC 2.3.2.2). Catalysed by gamma-glutamyltranspeptidase / glutathione hydrolase: sle_13390, sle_13680.
  Dhurrin => (S)-4-Hydroxymandelonitrile. Dhurrin + H2O <=> (S)-4-Hydroxymandelonitrile + beta-D-Glucose (R10035, EC 3.2.1.21). Catalysed by beta-glucosidase: sle_66530, sle_19980, sle_59070, sle_61080; beta-glucosidase: sle_66560, sle_13970, sle_04070, sle_04120, sle_44400, sle_44450, sle_61750, sle_60470.
  Glycine <=> L-Serine. 5,10-Methylenetetrahydrofolate + Glycine + H2O <=> Tetrahydrofolate + L-Serine (R00945, EC 2.1.2.1). Catalysed by glycine hydroxymethyltransferase: sle_22960, sle_28360, sle_21860.
  Prunasin => Mandelonitrile. Prunasin + H2O <=> Mandelonitrile + D-Glucose (R02558, EC 3.2.1.21). Catalysed by beta-glucosidase: sle_66530, sle_19980, sle_59070, sle_61080; beta-glucosidase: sle_66560, sle_13970, sle_04070, sle_04120, sle_44400, sle_44450, sle_61750, sle_60470.
  Amygdalin => Prunasin. Prunasin + D-Glucose <=> Amygdalin + H2O (R02985, EC 3.2.1.21). Catalysed by beta-glucosidase: sle_66530, sle_19980, sle_59070, sle_61080; beta-glucosidase: sle_66560, sle_13970, sle_04070, sle_04120, sle_44400, sle_44450, sle_61750, sle_60470.
  Lotaustralin => (2R)-2-Hydroxy-2-methylbutanenitrile. Lotaustralin + H2O <=> (2R)-2-Hydroxy-2-methylbutanenitrile + beta-D-Glucose (R10039, EC 3.2.1.21). Catalysed by beta-glucosidase: sle_66530, sle_19980, sle_59070, sle_61080; beta-glucosidase: sle_66560, sle_13970, sle_04070, sle_04120, sle_44400, sle_44450, sle_61750, sle_60470.
  Linamarin => Acetone cyanohydrin. Linamarin + H2O <=> Acetone cyanohydrin + beta-D-Glucose (R10040, EC 3.2.1.21). Catalysed by beta-glucosidase: sle_66530, sle_19980, sle_59070, sle_61080; beta-glucosidase: sle_66560, sle_13970, sle_04070, sle_04120, sle_44400, sle_44450, sle_61750, sle_60470.
